Sulfur relay system - Fretibacterium fastidiosum
KEGG pathway sbr04122
Organism: Fretibacterium fastidiosum (Prokaryotes > Bacteria > Synergistota > Fretibacterium)
Genes are placed on KEGG's reference pathway by orthology. The organism may not use every step.
Only part of this genome's gene assignments is listed here.
Class: Genetic Information Processing > Folding, sorting and degradation

[Interactions and regulation (reference wiring, genes placed by orthology)]
- SY1_05880 [iscS] activates SY1_15180 [tusA].
- SY1_11770 [ynjE] is linked to SY1_05880 [iscS] (relation type not given).

[Genes]
- SY1_20910: cyclic pyranopterin monophosphate synthase [K03637; EC 4.6.1.17]
- SY1_20920: GTP 3',8-cyclase [K03639; EC 4.1.99.22]
- SY1_15180: tRNA 2-thiouridine synthesizing protein A [K04085; EC 2.8.1.-]
- SY1_05880: cysteine desulfurase [K04487; EC 2.8.1.7]
- SY1_11770: molybdopterin synthase sulfurtransferase [K21028; EC 2.8.1.11]
